A KEGG organism pathway
Organism: Thermophilibacter immobilis (Prokaryotes > Bacteria > Actinomycetota > Thermophilibacter)
Projected from a reference pathway through KEGG orthologs, so not all of it need apply to this organism.
Only part of this genome's gene assignments is listed here.

## Reactions
  5,6-Dihydrouracil <=> 3-Ureidopropionate. 5,6-Dihydrouracil + H2O <=> 3-Ureidopropionate (R02269, EC 3.5.2.2). Catalysed by dihydropyrimidinase: hydA (INP52_07470).

The pathway described above: beta-Alanine metabolism - Thermophilibacter immobilis
KEGG pathway tio00410
Class: Metabolism > Metabolism of other amino acids
